# Otud4
Organism: Rattus norvegicus (translated from human by orthology)
Evidence: text mining, prediction, high-throughput screens or automatic expansion of pathway diagrams; not curated as such by hand
Identifier: F1M7Q7

Text-mined or predicted regulation:
Transcription factors without a cited paper, each regulates transcription of Otud4: A0A8I5ZMQ8, E2f4, Egr1, Ets1, Hnf4a, Mitf [PAZAR, DoRothEA confidence D]